# Cytoskeleton organisation > nuclear dynamics > nuclear shape determination

Organism: Trifolium pratense
Source: MapMan bin assignment (PLAZA 5.0)

Cytoskeleton organisation > nuclear dynamics > nuclear shape determination > lamin-like protein (CRWN) (5):
TPR.G10013, TPR.G4495, TPR.G35461, TPR.G3699, TPR.G33265

Cytoskeleton organisation > nuclear dynamics > nuclear shape determination > regulatory factor (NEAP) (1):
TPR.G2623

Cytoskeleton organisation > nuclear dynamics > nuclear shape determination > regulatory factor (SUN3/4/5) (3):
TPR.G25545, TPR.G34099, TPR.G37955

Identifier: 20.4.3
Parent bin: Cytoskeleton organisation > nuclear dynamics
Child terms with annotated genes: Cytoskeleton organisation > nuclear dynamics > nuclear shape determination > lamin-like protein (CRWN) (5); Cytoskeleton organisation > nuclear dynamics > nuclear shape determination > regulatory factor (NEAP) (1); Cytoskeleton organisation > nuclear dynamics > nuclear shape determination > regulatory factor (SUN3/4/5) (3)
